A KEGG organism pathway
Organism: Methylomarinum roseum (Prokaryotes > Bacteria > other Gammaproteobacteria > Methylomarinum)
The steps and any description are KEGG's general ones. This genome's genes are matched to them by orthology.

Reactions:
L-Methionine => S-Adenosyl-L-methionine. Orthophosphate + Diphosphate + S-Adenosyl-L-methionine <=> ATP + L-Methionine + H2O (R00177, EC 2.5.1.6). Catalysed by S-adenosylmethionine synthetase: metK (Q9L42_004895).
3-Dehydroshikimate => 3,5-Dehydroshikimate. 3-Dehydroshikimate + NADP+ <=> 3,5-Dehydroshikimate + NADPH + H+ (R12885, EC 1.1.1.25). Catalysed by shikimate dehydrogenase: aroE (Q9L42_007275).

This pathway is Biosynthesis of various plant secondary metabolites - Methylomarinum roseum.
KEGG pathway mech00999
Class: Metabolism > Biosynthesis of other secondary metabolites
